Organism: Acidiplasma sp., genome GCF_031201125.1 (Thermoplasmatota); 3 of 8 orthologous groups of one pathway present.

- CdsA, CDP-diglyceride synthetase (COG0575; EC 2.7.7.41): RE470_RS05945 (WP_048102107.1, 185 aa)
- Cls, Phosphatidylserine/phosphatidylglycerophosphate/cardiolipin synthase (COG1502; EC 2.7.8.8): RE470_RS08845 (WP_048101080.1, 324 aa)
- PgsA, Phosphatidylglycerophosphate synthase (COG0558; EC 2.7.8.5): RE470_RS03040 (WP_048100918.1, 204 aa)
Not found in this genome: PlsB (COG2937), PlsC (COG0204), Psd (COG0688), PgpA (COG1267), PgpB (COG0671)

Pathway or system: Phospholipid biosynthesis.
